# Carbapenem biosynthesis - Bermanella marisrubri
KEGG pathway bmar00332
Organism: Bermanella marisrubri (Prokaryotes > Bacteria > other Gammaproteobacteria > Bermanella)
The steps and any description are KEGG's general ones. This genome's genes are matched to them by orthology.
Only part of this genome's gene assignments is listed here.
Class: Metabolism > Biosynthesis of other secondary metabolites

Reactions:
L-Glutamate => L-Glutamyl 5-phosphate. ATP + L-Glutamate <=> ADP + L-Glutamyl 5-phosphate (R00239, EC 2.7.2.11). Catalysed by glutamate 5-kinase: HF888_12770.
L-Glutamyl 5-phosphate => L-Glutamate 5-semialdehyde. L-Glutamate 5-semialdehyde + Orthophosphate + NADP+ <=> L-Glutamyl 5-phosphate + NADPH + H+ (R03313, EC 1.2.1.41). Catalysed by glutamate-5-semialdehyde dehydrogenase: HF888_03325.
